Galactose metabolism in Parabacteroides goldsteinii CL02T12C30
Subsystem of AGORA2 Parabacteroides goldsteinii CL02T12C30, a genome-scale metabolic model of Parabacteroides goldsteinii CL02T12C30, version 2.01. It holds 9 reactions and 57 genes.
Reactions are grouped by the subsystem they have in other AGORA2 strains.

1. 2-dehydro-3-deoxy-6-phosphogalactonate aldolase (DDPGALA), EC 4.1.2.21
   2-Dehydro-3-deoxy-D-galactonate 6-phosphate ⇌ Glyceraldehyde 3-phosphate + Pyruvate  (cytoplasm)
   Genes: WP_007654144.1 or HMPREF1076_RS11295

2. galactonate dehydratase (GALCTND), EC 4.2.1.6
   D-Galactonate → 2-Dehydro-3-deoxy-D-galactonate + H2O  (cytoplasm)
   Genes: WP_007653372.1 or WP_007653372.1

3. 3-Ketolactose galactohydrolase (KLGH)
   3-Ketolactose + H2O ⇌ 3-Keto-beta-D-galactose + beta D-glucose  (cytoplasm)
   Genes: HMPREF1076_RS25320 or WP_007657407.1 or WP_007655040.1 or HMPREF1076_RS12490 or WP_007659405.1 or HMPREF1076_RS05440 or WP_009860563.1 or HMPREF1076_RS22515 or WP_007658799.1 or HMPREF1076_RS12965 or HMPREF1076_RS08965 or WP_007653379.1 or WP_007657343.1 or HMPREF1076_RS24860 or HMPREF1076_RS09800 or HMPREF1076_RS08915 or WP_007655218.1 or WP_007659114.1 or HMPREF1076_RS02770 or HMPREF1076_RS05015 or HMPREF1076_RS12905 or HMPREF1076_RS05600 or WP_007658856.1 or HMPREF1076_RS05455 or HMPREF1076_RS07345 or HMPREF1076_RS20610 or HMPREF1076_RS09005 or HMPREF1076_RS06850 or WP_044246615.1 or HMPREF1076_RS09545 or WP_007654776.1 or HMPREF1076_RS13760 or WP_007658976.1 or HMPREF1076_RS24355 or WP_007652595.1 or WP_007653652.1 or HMPREF1076_RS24570 or WP_007654592.1 or HMPREF1076_RS14285 or WP_009860027.1 or HMPREF1076_RS08930 or HMPREF1076_RS20430 or HMPREF1076_RS26250

4. b-galactosidase (LACZ), EC 3.2.1.23
   H2O + Lactose → D-Galactose + D-glucose  (cytoplasm)
   Genes: WP_007657407.1 or HMPREF1076_RS25320 or WP_007655040.1 or HMPREF1076_RS12490 or WP_007659405.1 or HMPREF1076_RS05440 or WP_009860563.1 or HMPREF1076_RS22515 or HMPREF1076_RS08965 or HMPREF1076_RS12965 or WP_007658799.1 or HMPREF1076_RS09800 or WP_007657343.1 or WP_007653379.1 or HMPREF1076_RS24860 or HMPREF1076_RS08915 or WP_007659114.1 or WP_007655218.1 or HMPREF1076_RS12905 or HMPREF1076_RS02770 or HMPREF1076_RS05015 or HMPREF1076_RS05600 or HMPREF1076_RS07345 or HMPREF1076_RS20610 or WP_007658856.1 or HMPREF1076_RS05455 or HMPREF1076_RS06850 or HMPREF1076_RS09005 or WP_044246615.1 or HMPREF1076_RS09545 or HMPREF1076_RS24355 or WP_007658976.1 or WP_007654776.1 or HMPREF1076_RS13760 or HMPREF1076_RS14285 or WP_007652595.1 or WP_007653652.1 or HMPREF1076_RS24570 or WP_007654592.1 or WP_009860027.1 or HMPREF1076_RS08930 or HMPREF1076_RS26250 or HMPREF1076_RS20430 or HMPREF1076_RS05440 or HMPREF1076_RS22515 or WP_009860563.1 or WP_007658799.1 or HMPREF1076_RS12965 or HMPREF1076_RS08965 or HMPREF1076_RS25320 or WP_007657407.1 or WP_007655040.1 or HMPREF1076_RS12490 or WP_007659405.1 or HMPREF1076_RS02770 or HMPREF1076_RS05015 or HMPREF1076_RS12905 or HMPREF1076_RS05600 or WP_007657343.1 or HMPREF1076_RS24860 or WP_007653379.1 or HMPREF1076_RS09800 or HMPREF1076_RS08915 or WP_007659114.1 or WP_007655218.1 or HMPREF1076_RS09545 or WP_044246615.1 or HMPREF1076_RS13760 or WP_007654776.1 or WP_007658976.1 or HMPREF1076_RS24355 or HMPREF1076_RS05455 or WP_007658856.1 or HMPREF1076_RS07345 or HMPREF1076_RS20610 or HMPREF1076_RS09005 or HMPREF1076_RS06850 or HMPREF1076_RS20430 or HMPREF1076_RS26250 or WP_007652595.1 or WP_007653652.1 or WP_007654592.1 or HMPREF1076_RS24570 or HMPREF1076_RS14285 or WP_009860027.1 or HMPREF1076_RS08930

5. Galactokinase (GALK), EC 2.7.1.6
   ATP + D-Galactose → ADP + D-galactopyranose 1-phosphate + H+  (cytoplasm)
   Genes: WP_007658278.1 or HMPREF1076_RS22880

6. UDPglucose-Hexose-1-Phosphate Uridylyltransferase (UGLT), EC 2.7.7.12
   D-galactopyranose 1-phosphate + UDPglucose ⇌ D-Glucose 1-phosphate + UDP-D-galactose(2-)  (cytoplasm)

7. UTP-Glucose-1-Phosphate Uridylyltransferase (GALU), EC 2.7.7.9
   D-Glucose 1-phosphate + H+ + UTP ⇌ Diphosphate + UDPglucose  (cytoplasm)

8. UDPglucose 4-Epimerase (UDPG4E), EC 5.1.3.2
   UDPglucose ⇌ UDP-D-galactose(2-)  (cytoplasm)
   Genes: HMPREF1076_RS25675 or HMPREF1076_RS21800 or galE or K6V26_RS11360 or HMPREF1076_RS06210 or HMPREF1076_RS21065 or WP_007657051.1 or HMPREF1076_RS16835

9. 1,4-Lactone hydroxyacylhydrolase (LHAH)
   1,4-Lactone + H2O ⇌ 4-Hydroxyacid + H+  (cytoplasm)
   Genes: WP_044214750.1

Genes: WP_007654144.1, HMPREF1076_RS11295, WP_007653372.1, WP_007658278.1, HMPREF1076_RS22880, HMPREF1076_RS25320, WP_007657407.1, WP_007655040.1, HMPREF1076_RS12490, WP_007659405.1, HMPREF1076_RS05440, WP_009860563.1, HMPREF1076_RS22515, WP_007658799.1, HMPREF1076_RS12965, HMPREF1076_RS08965, WP_007653379.1, WP_007657343.1, HMPREF1076_RS24860, HMPREF1076_RS09800, HMPREF1076_RS08915, WP_007655218.1, WP_007659114.1, HMPREF1076_RS02770, HMPREF1076_RS05015, HMPREF1076_RS12905, HMPREF1076_RS05600, WP_007658856.1, HMPREF1076_RS05455, HMPREF1076_RS07345, HMPREF1076_RS20610, HMPREF1076_RS09005, HMPREF1076_RS06850, WP_044246615.1, HMPREF1076_RS09545, WP_007654776.1, HMPREF1076_RS13760, WP_007658976.1, HMPREF1076_RS24355, WP_007652595.1, WP_007653652.1, HMPREF1076_RS24570, WP_007654592.1, HMPREF1076_RS14285, WP_009860027.1, HMPREF1076_RS08930, HMPREF1076_RS20430, HMPREF1076_RS26250, WP_044214750.1, HMPREF1076_RS25675, HMPREF1076_RS21800, galE, K6V26_RS11360, HMPREF1076_RS06210, HMPREF1076_RS21065, WP_007657051.1, HMPREF1076_RS16835